XMP biosynthesis via de novo pathway in Belliella baltica DSM 15883

Class: Purine metabolism. Proteins placed by automatic annotation (unreviewed entries).

Sub-pathway: XMP from IMP
Step 1 of 1: IMP dehydrogenase (EC 1.1.1.205). Genes: guaB (Belba_1216, I3Z3N3)
  IMP + NAD(+) + H2O = XMP + NADH + H(+) [RHEA:11708]
